# Tyrosine metabolism - Flavobacterium branchiophilum
KEGG pathway fbr00350
Organism: Flavobacterium branchiophilum (Prokaryotes > Bacteria > Bacteroidota > Flavobacterium)
Projected from a reference pathway through KEGG orthologs, so not all of it need apply to this organism.
Only part of this genome's gene assignments is listed here.
Class: Metabolism > Amino acid metabolism

## Tyrosine degradation, tyrosine => homogentisate (module M00044, partly present)
1) L-Tyrosine <=> 3-(4-Hydroxyphenyl)pyruvate. L-Tyrosine + 2-Oxoglutarate <=> 3-(4-Hydroxyphenyl)pyruvate + L-Glutamate (R00734, EC 2.6.1.1, 2.6.1.9). Catalysed by aspartate aminotransferase: aspC1 (FBFL15_0639), aspC2 (FBFL15_1891); histidinol-phosphate aminotransferase: hisC (FBFL15_1651).
2) 3-(4-Hydroxyphenyl)pyruvate => Homogentisate. 3-(4-Hydroxyphenyl)pyruvate + Oxygen <=> Homogentisate + CO2 (R02521, EC 1.13.11.27). Catalysed by 4-hydroxyphenylpyruvate dioxygenase: hppD (FBFL15_0210).
3) Homogentisate => 4-Maleylacetoacetate. Homogentisate + Oxygen <=> 4-Maleylacetoacetate (R02519, EC 1.13.11.5). Catalysed by homogentisate 1,2-dioxygenase: hmgA (FBFL15_0212).
4) 4-Maleylacetoacetate => 4-Fumarylacetoacetate. Reaction R03181.
5) 4-Fumarylacetoacetate => Acetoacetate + Fumarate. Acetoacetate + Fumarate <=> 4-Fumarylacetoacetate + H2O (R01364, EC 3.7.1.2). Catalysed by fumarylacetoacetase: fahA (FBFL15_2053).

## Further reactions
Succinate semialdehyde => Succinate. Succinate semialdehyde + NAD+ + H2O <=> Succinate + NADH + H+ (R00713, EC 1.2.1.16). Catalysed by succinate-semialdehyde dehydrogenase / glutarate-semialdehyde dehydrogenase: FBFL15_1066.
Succinate semialdehyde => Succinate. Succinate semialdehyde + NADP+ + H2O <=> Succinate + NADPH + H+ (R00714, EC 1.2.1.16, 1.2.1.79). Catalysed by succinate-semialdehyde dehydrogenase / glutarate-semialdehyde dehydrogenase: FBFL15_1066.
